A KEGG organism pathway
Organism: Pseudomonas inefficax (Prokaryotes > Bacteria > other Gammaproteobacteria > Pseudomonas)
Derived from the reference map by orthology, which does not show that the pathway is active here.
Only part of this genome's gene assignments is listed here.

Reactions
- 4-Methylcatechol => 3-Methyl-cis,cis-hexadienedioate. 4-Methylcatechol + Oxygen <=> 3-Methyl-cis,cis-hexadienedioate (R05299, EC 1.13.11.1). Catalysed by catechol 1,2-dioxygenase: catA (RIN61_25055).
- 3-Methyl-cis,cis-hexadienedioate => 4-Methylmuconolactone. 4-Methylmuconolactone <=> 3-Methyl-cis,cis-hexadienedioate (R05300, EC 5.5.1.1). Catalysed by muconate cycloisomerase: RIN61_01115.
- 3-Methyl-cis,cis-hexadienedioate <=> 3-Methylmuconolactone (R09229, EC 5.5.1.1). Catalysed by muconate cycloisomerase: RIN61_01115.

Name of this pathway: Toluene degradation - Pseudomonas inefficax
KEGG pathway pix00623
Class: Metabolism > Xenobiotics biodegradation and metabolism
